Valine, leucine and isoleucine biosynthesis - Sphingobacterium sp. DR205
KEGG pathway spdr00290
Organism: Sphingobacterium sp. DR205 (Prokaryotes > Bacteria > Bacteroidota > Sphingobacterium)
Genes are placed on KEGG's reference pathway by orthology. The organism may not use every step.
Class: Metabolism > Amino acid metabolism

[Valine/isoleucine biosynthesis, pyruvate => valine / 2-oxobutanoate => isoleucine (module M00019, complete in this genome)]
1) Pyruvate => (S)-2-Acetolactate. (S)-2-Acetolactate + CO2 <=> 2 Pyruvate (R00226, EC 2.2.1.6). Catalysed by acetolactate synthase I/II/III large subunit: ilvB (G6053_27875); acetolactate synthase I/III small subunit: ilvN (G6053_27880).
2) (S)-2-Acetolactate <=> 3-Hydroxy-3-methyl-2-oxobutanoic acid (R05071, EC 1.1.1.86). Catalysed by ketol-acid reductoisomerase: ilvC (G6053_27890).
3) 3-Hydroxy-3-methyl-2-oxobutanoic acid <=> (R)-2,3-Dihydroxy-3-methylbutanoate. (R)-2,3-Dihydroxy-3-methylbutanoate + NADP+ <=> 3-Hydroxy-3-methyl-2-oxobutanoic acid + NADPH + H+ (R04440, EC 1.1.1.86). Catalysed by ketol-acid reductoisomerase: ilvC.
  Alternative to steps 2-3: (S)-2-Acetolactate => (R)-2,3-Dihydroxy-3-methylbutanoate. (R)-2,3-Dihydroxy-3-methylbutanoate + NADP+ <=> (S)-2-Acetolactate + NADPH + H+ (R04439, EC 1.1.1.86). Catalysed by ketol-acid reductoisomerase: ilvC.
4) (R)-2,3-Dihydroxy-3-methylbutanoate => 3-Methyl-2-oxobutanoic acid. (R)-2,3-Dihydroxy-3-methylbutanoate <=> 3-Methyl-2-oxobutanoic acid + H2O (R04441, EC 4.2.1.9). Catalysed by dihydroxy-acid dehydratase: ilvD (G6053_27870).
5) 3-Methyl-2-oxobutanoic acid => L-Valine. L-Valine + 2-Oxoglutarate <=> 3-Methyl-2-oxobutanoic acid + L-Glutamate (R01214, EC 2.6.1.42). Catalysed by branched-chain amino acid aminotransferase: G6053_19965, G6053_27035, G6053_27865.
6) New starting compound: 2-Oxobutanoate => (S)-2-Aceto-2-hydroxybutanoate. Pyruvate + 2-Oxobutanoate <=> (S)-2-Aceto-2-hydroxybutanoate + CO2 (R08648, EC 2.2.1.6). Catalysed by acetolactate synthase I/II/III large subunit: ilvB; acetolactate synthase I/III small subunit: ilvN.
7) (S)-2-Aceto-2-hydroxybutanoate <=> (R)-3-Hydroxy-3-methyl-2-oxopentanoate (R05069, EC 1.1.1.86). Catalysed by ketol-acid reductoisomerase: ilvC.
8) (R)-3-Hydroxy-3-methyl-2-oxopentanoate <=> (R)-2,3-Dihydroxy-3-methylpentanoate. (R)-2,3-Dihydroxy-3-methylpentanoate + NADP+ <=> (R)-3-Hydroxy-3-methyl-2-oxopentanoate + NADPH + H+ (R05068, EC 1.1.1.86). Catalysed by ketol-acid reductoisomerase: ilvC.
9) (R)-2,3-Dihydroxy-3-methylpentanoate => (S)-3-Methyl-2-oxopentanoic acid. (R)-2,3-Dihydroxy-3-methylpentanoate <=> (S)-3-Methyl-2-oxopentanoic acid + H2O (R05070, EC 4.2.1.9). Catalysed by dihydroxy-acid dehydratase: ilvD.
10) (S)-3-Methyl-2-oxopentanoic acid => L-Isoleucine. L-Isoleucine + 2-Oxoglutarate <=> (S)-3-Methyl-2-oxopentanoic acid + L-Glutamate (R02199, EC 2.6.1.42). Catalysed by branched-chain amino acid aminotransferase: G6053_19965, G6053_27035, G6053_27865.

[Leucine biosynthesis, 2-oxoisovalerate => 2-oxoisocaproate (module M00432, complete in this genome)]
1) 3-Methyl-2-oxobutanoic acid + Acetyl-CoA => alpha-Isopropylmalate. alpha-Isopropylmalate + CoA <=> Acetyl-CoA + 3-Methyl-2-oxobutanoic acid + H2O (R01213, EC 2.3.3.13). Catalysed by 2-isopropylmalate synthase: G6053_18910, G6053_27915.
2) alpha-Isopropylmalate <=> (2R,3S)-3-Isopropylmalate. alpha-Isopropylmalate <=> 2-Isopropylmaleate + H2O (R03968, EC 4.2.1.33). Catalysed by 3-isopropylmalate/(R)-2-methylmalate dehydratase large subunit: leuC (G6053_27895); 3-isopropylmalate/(R)-2-methylmalate dehydratase small subunit: leuD (G6053_27900). Then: (2R,3S)-3-Isopropylmalate <=> 2-Isopropylmaleate + H2O (R04001, EC 4.2.1.33). Catalysed by 3-isopropylmalate/(R)-2-methylmalate dehydratase large subunit: leuC; 3-isopropylmalate/(R)-2-methylmalate dehydratase small subunit: leuD.
3) (2R,3S)-3-Isopropylmalate => 4-Methyl-2-oxopentanoate. (2R,3S)-3-Isopropylmalate + NAD+ <=> (2S)-2-Isopropyl-3-oxosuccinate + NADH + H+ (R04426, EC 1.1.1.85). Catalysed by 3-isopropylmalate dehydrogenase: leuB (G6053_27910). Then: 4-Methyl-2-oxopentanoate + CO2 <=> (2S)-2-Isopropyl-3-oxosuccinate (R01652). Non-enzymatic.

[Isoleucine biosynthesis, pyruvate => 2-oxobutanoate (module M00535, partly present)]
1) Pyruvate => (R)-2-Methylmalate. Reaction R07399. No gene is listed for this step.
2) (R)-2-Methylmalate => 2-Methylmaleate. (R)-2-Methylmalate <=> 2-Methylmaleate + H2O (R03896, EC 4.2.1.35). Catalysed by 3-isopropylmalate/(R)-2-methylmalate dehydratase large subunit: leuC; 3-isopropylmalate/(R)-2-methylmalate dehydratase small subunit: leuD.
3) 2-Methylmaleate => D-erythro-3-Methylmalate. 2-Methylmaleate + H2O <=> D-erythro-3-Methylmalate (R03898, EC 4.2.1.35). Catalysed by 3-isopropylmalate/(R)-2-methylmalate dehydratase large subunit: leuC; 3-isopropylmalate/(R)-2-methylmalate dehydratase small subunit: leuD.
4) D-erythro-3-Methylmalate => 2-Oxobutanoate. 2-Oxobutanoate + CO2 + NADH + H+ <=> D-erythro-3-Methylmalate + NAD+ (R00994, EC 1.1.1.85). Catalysed by 3-isopropylmalate dehydrogenase: leuB.

[Further reactions]
  L-Threonine => 2-Oxobutanoate. L-Threonine <=> 2-Oxobutanoate + Ammonia (R00996, EC 4.3.1.19). Catalysed by threonine dehydratase: ilvA (G6053_27920).
  3-Methyl-2-oxobutanoic acid => L-Valine. L-Valine + H2O + NAD+ <=> 3-Methyl-2-oxobutanoic acid + Ammonia + NADH + H+ (R01434, EC 1.4.1.9). Catalysed by leucine dehydrogenase: G6053_10160.
  (S)-3-Methyl-2-oxopentanoic acid => L-Isoleucine. L-Isoleucine + NAD+ + H2O <=> (S)-3-Methyl-2-oxopentanoic acid + Ammonia + NADH + H+ (R02196, EC 1.4.1.9). Catalysed by leucine dehydrogenase: G6053_10160.
  L-Leucine <=> 4-Methyl-2-oxopentanoate. L-Leucine + H2O + NAD+ <=> 4-Methyl-2-oxopentanoate + Ammonia + NADH + H+ (R01088, EC 1.4.1.9). Catalysed by leucine dehydrogenase: G6053_10160.
  L-Leucine <=> 4-Methyl-2-oxopentanoate. L-Leucine + 2-Oxoglutarate <=> 4-Methyl-2-oxopentanoate + L-Glutamate (R01090, EC 2.6.1.42). Catalysed by branched-chain amino acid aminotransferase: G6053_19965, G6053_27035, G6053_27865.

[Modules complete in this genome]
  Valine/isoleucine biosynthesis, pyruvate => valine / 2-oxobutanoate => isoleucine (M00019)
  Isoleucine biosynthesis, threonine => 2-oxobutanoate => isoleucine (M00570)
  Leucine biosynthesis, 2-oxoisovalerate => 2-oxoisocaproate (M00432)
